Lipoprotein biosynthesis (diacylglyceryl transfer) in Poseidonocella sedimentorum

Class: Protein modification. Proteins placed by automatic annotation (unreviewed entries).

Member: phosphatidylglycerol--prolipoprotein diacylglyceryl transferase (EC 2.5.1.145). Genes: lgt (SAMN04515673_10856, A0A1I6E8D1)
  L-cysteinyl-[prolipoprotein] + a 1,2-diacyl-sn-glycero-3-phospho-(1'-sn-glycerol) = an S-1,2-diacyl-sn-glyceryl-L-cysteinyl-[prolipoprotein] + sn-glycerol 1-phosphate + H(+) [RHEA:56712]
